Molybdopterin biosynthesis in Immundisolibacter cernigliae TR3.2

Genome GCF_001697225.1 (Gammaproteobacteria); 11 of 12 orthologous groups present.

- ModA, ABC-type molybdate transport system, periplasmic component (COG0725): PG2T_RS10715 (WP_068805116.1, 254 aa)
- ModB, ABC-type molybdate transport system, permease component (COG4149): PG2T_RS10710 (WP_068805113.1, 224 aa)
- ModC, ABC-type molybdate transport system, ATPase component (COG4148): PG2T_RS10705 (WP_075968174.1, 373 aa)
- MoaA, GTP 3',8-cyclase MoaA (COG2896; EC 4.1.99.22): PG2T_RS13470 (WP_068806573.1, 333 aa)
  GTP + AH2 + S-adenosyl-L-methionine = (8S)-3',8-cyclo-7,8-dihydroguanosine 5'-triphosphate + 5'-deoxyadenosine + L-methionine + A + H(+)
- MoaC, Molybdenum cofactor biosynthesis enzyme MoaC (COG0315; EC 4.6.1.17): PG2T_RS08740 (WP_068804281.1, 163 aa)
  (8S)-3',8-cyclo-7,8-dihydroguanosine 5'-triphosphate = cyclic pyranopterin phosphate + diphosphate
- MoaE, Molybdopterin synthase catalytic subunit MoaE (COG0314; EC 2.8.1.12): PG2T_RS08755 (WP_068804288.1, 146 aa)
  2 [molybdopterin-synthase sulfur-carrier protein]-C-terminal-Gly-aminoethanethioate + cyclic pyranopterin phosphate + H2O = molybdopterin + 2 [molybdopterin-synthase sulfur-carrier protein]-C-terminal Gly-Gly + 2 H(+)
- MoaD, Molybdopterin synthase sulfur carrier subunit MoaD (COG1977; EC 2.8.1.12): PG2T_RS08750 (WP_068804285.1, 77 aa)
  2 [molybdopterin-synthase sulfur-carrier protein]-C-terminal-Gly-aminoethanethioate + cyclic pyranopterin phosphate + H2O = molybdopterin + 2 [molybdopterin-synthase sulfur-carrier protein]-C-terminal Gly-Gly + 2 H(+)
- MobA, Molybdopterin-guanine dinucleotide biosynthesis protein A (COG0746; EC 2.7.7.77): PG2T_RS09335 (WP_068804484.1, 211 aa)
  Mo-molybdopterin + GTP + H(+) = Mo-molybdopterin guanine dinucleotide + diphosphate
- ThiF, Molybdopterin biosynthesis adenylyltransferase (COG0476; EC 2.7.7.80): PG2T_RS07200 (WP_236953314.1, 255 aa)
  [molybdopterin-synthase sulfur-carrier protein]-C-terminal Gly-Gly + ATP + H(+) = [molybdopterin-synthase sulfur-carrier protein]-C-terminal Gly-Gly-AMP + diphosphate
- MoeA, Molybdopterin Mo-transferase (COG0303; EC 2.10.1.1): PG2T_RS12725 (WP_068806200.1, 419 aa)
  adenylyl-molybdopterin + molybdate = Mo-molybdopterin + AMP + H(+)
- MoaB, Molybdopterin adenylyltransferase MoaB/MogA (COG0521; EC 2.7.7.75): PG2T_RS08745 (WP_068804283.1, 169 aa), PG2T_RS12385 (WP_068805999.1, 175 aa)
  molybdopterin + ATP + H(+) = adenylyl-molybdopterin + diphosphate
Not found in this genome: MobB (COG1763)
